Organism: Chlamydomonas reinhardtii
Source: MapMan bin assignment (MapMan 3, JGI v5.5)

Genes assigned to this bin (3):
- CHLRE_03g184450v5 (uncharacterized protein)
- CHLRE_06g296200v5 (uncharacterized protein)
- CHLRE_09g403950v5 (uncharacterized protein)

MapMan bin: glycolysis > cytosolic branch > phosphoenolpyruvate carboxykinase (PEPCK);signalling > calcium;protein > postranslational modification > kinase;protein > postranslational modification
Parent bin: glycolysis > cytosolic branch > phosphoenolpyruvate carboxykinase (PEPCK);signalling > calcium;protein > postranslational modification > kinase;protein
